Organism: Thorsellia anophelis DSM 18579. Proteins placed by automatic annotation (unreviewed entries).

Sub-pathway: 5-phospho-alpha-D-ribose 1-diphosphate from D-ribose 5-phosphate (route I)
Step 1 of 1: ribose-phosphate diphosphokinase (EC 2.7.6.1). Genes: prs (SAMN02583745_02134, A0A1I0DUR5)
  D-ribose 5-phosphate + ATP = 5-phospho-alpha-D-ribose 1-diphosphate + AMP + H(+) [RHEA:15609]

Sub-pathway: 5-phospho-alpha-D-ribose 1-diphosphate from D-ribose 5-phosphate (route II)
Step 3 of 3: ribose 1,5-bisphosphate phosphokinase (EC 2.7.4.23). Genes: SAMN02583745_01027 (A0A1I0AR62)
  alpha-D-ribose 1,5-bisphosphate + ATP = 5-phospho-alpha-D-ribose 1-diphosphate + ADP [RHEA:20109]

Not placed at a step:
Member: phosphopentomutase (EC 5.4.2.7). Genes: deoB (SAMN02583745_00813, A0A1I0A6Q9)
  2-deoxy-alpha-D-ribose 1-phosphate = 2-deoxy-D-ribose 5-phosphate [RHEA:27658]
  alpha-D-ribose 1-phosphate = D-ribose 5-phosphate [RHEA:18793]

Pathway: 5-phospho-alpha-D-ribose 1-diphosphate biosynthesis (metabolic intermediate biosynthesis) in Thorsellia anophelis DSM 18579.
